Propanoate degradation in Streptomyces paradoxus

Class: Organic acid metabolism. Proteins placed by automatic annotation (unreviewed entries).

Member: aconitate hydratase (EC 4.2.1.3). Genes: HNR57_007389 (A0A7W9WLG9)
  citrate = D-threo-isocitrate [RHEA:10336]
Member: 3-isopropylmalate dehydratase (EC 4.2.1.33). Genes: leuC (HNR57_005982, A0A7W9THJ9)
  (2R,3S)-3-isopropylmalate = (2S)-2-isopropylmalate [RHEA:32287]
